Chromatin organisation > DNA methylation > RNA-directed DNA methylation (RdDM) pathway > siRNA-integrating factor (AGO)
Oryza sativa Kitaake, MapMan bin assignment (PLAZA 5.0)

Identifier: 12.5.1.13
Parent bin: Chromatin organisation > DNA methylation > RNA-directed DNA methylation (RdDM) pathway

Genes assigned to this bin (4):
- OsKitaake01g123900
- OsKitaake01g124000
- OsKitaake04g019500
- OsKitaake07g096200
